5-phospho-alpha-D-ribose 1-diphosphate biosynthesis in Thalassorhabdomicrobium marinisediminis

Class: Metabolic intermediate biosynthesis. Proteins placed by automatic annotation (unreviewed entries).

Sub-pathway: 5-phospho-alpha-D-ribose 1-diphosphate from D-ribose 5-phosphate (route I)
Step 1 of 1: ribose-phosphate diphosphokinase (EC 2.7.6.1). Genes: prs (DC363_13615, A0A2T7FUJ8)
  D-ribose 5-phosphate + ATP = 5-phospho-alpha-D-ribose 1-diphosphate + AMP + H(+) [RHEA:15609]

Not placed at a step:
Member: phosphopentomutase (EC 5.4.2.7). Genes: deoB (DC363_09085, A0A2T7FWZ7)
  2-deoxy-alpha-D-ribose 1-phosphate = 2-deoxy-D-ribose 5-phosphate [RHEA:27658]
  alpha-D-ribose 1-phosphate = D-ribose 5-phosphate [RHEA:18793]
